Riboflavin metabolism in unclassified Candidatus Gastranaerophilales (metagenomic species pangenome msp_1390)
Subsystem of Gut microbiome atlas model msp_1390, a genome-scale metabolic model of unclassified Candidatus Gastranaerophilales (metagenomic species pangenome msp_1390). It holds 10 reactions.
The model file names no subsystems; reactions are grouped by the subsystem or pathway that their identifiers have in BiGG, VMH, KEGG or MetaCyc, so a group may be only a fragment of its pathway.

reaction | equation | compartment | EC | gene rule | PMID
GTP 7,8-8,9-dihydrolase (pyrophosphate-forming) | 3 H2O + GTP -> PPi + Formate + H+ + 2,5-Diamino-6-(5'-phosphoribosylamino)-4-pyrimidineone | cytosol | 3.5.4.25 | - | -
2,5-Diamino-6-hydroxy-4-(5-phosphoribosylamino)-pyrimidine | H2O + H+ + 2,5-Diamino-6-(5'-phosphoribosylamino)-4-pyrimidineone -> NH3 + 5-Amino-6--5-phosphoribosylaminouracil | cytosol | 3.5.4.26 | - | -
5-amino-6-(5-phosphoribitylamino)uracil:NADP+ 1'-oxidoreductase | NADPH + H+ + 5-Amino-6--5-phosphoribosylaminouracil -> NADP + 5-Amino-6--5-phosphoribitylaminouracil | cytosol | 1.1.1.193 | - | -
pyrimidine phosphatase | H2O + 5-Amino-6--5-phosphoribitylaminouracil -> Phosphate + H+ + 4--1-D-Ribitylamino-5-aminouracil | cytosol | 3.1.3.- | - | -
6,7-Dimethyl-8-(1-D-ribityl)lumazine:6,7-dimethyl-8-(1-D-ribityl) | 4--1-D-Ribitylamino-5-aminouracil + 3-4-dihydroxy-2-butanone4-phosphate <-> 2 H2O + Phosphate + H+ + 6-7-Dimethyl-8--1-D-ribityllumazine | cytosol | 2.5.1.9 | - | -
6,7-Dimethyl-8-(1-D-ribityl)lumazine:6,7-dimethyl-8-(1-D-ribityl) | 2 6-7-Dimethyl-8--1-D-ribityllumazine -> Riboflavin + 4--1-D-Ribitylamino-5-aminouracil | cytosol | 2.5.1.9 | - | -
ATP:riboflavin 5'-phosphotransferase | ATP + Riboflavin -> ADP + FMN | cytosol | 2.7.1.26 | - | -
ATP:FMN adenylyltransferase | ATP + FMN -> PPi + FAD | cytosol | 2.7.7.2 | - | -
Riboflavin-5-phosphate phosphohydrolase (acid optimum) | H2O + FMN -> Phosphate + H+ + Riboflavin | cytosol | 3.1.3.2 | - | -
3,4-Dihydroxy-2-butanone 4-phosphate synthase | D-Ribulose5-phosphate -> Formate + H+ + 3-4-dihydroxy-2-butanone4-phosphate | cytosol | 4.1.99.12 | - | -